GDP-L-fucose biosynthesis via de novo pathway in Maridesulfovibrio ferrireducens

Class: Nucleotide-sugar biosynthesis. Proteins placed by automatic annotation (unreviewed entries).

Sub-pathway: GDP-L-fucose from GDP-alpha-D-mannose
Step 2 of 2: GDP-L-fucose synthase (EC 1.1.1.271). Genes: fcl (SAMN05660337_1248, A0A1G9ESL1)
  GDP-beta-L-fucose + NADP(+) = GDP-4-dehydro-alpha-D-rhamnose + NADPH + H(+) [RHEA:18885]
